Organism: Vanilla planifolia
Source: MapMan bin assignment (PLAZA 5.0)

SNF1-related SnRK1 complex (14):
HPP92_000649, HPP92_000697, HPP92_003542, HPP92_003562, HPP92_005754, HPP92_005756, HPP92_007637, HPP92_008090, HPP92_009063, HPP92_009078, HPP92_010705, HPP92_011822, HPP92_012448, HPP92_013704

SNF1-related (9):
HPP92_001082 HPP92_002767 HPP92_003329 HPP92_003334 HPP92_013762 HPP92_014042 HPP92_016362 HPP92_017769 HPP92_019373

SNF1-related (27):
HPP92_015874 HPP92_012500 HPP92_013826 HPP92_021767 HPP92_007516 HPP92_021552 HPP92_014244 HPP92_017922 HPP92_026506 HPP92_008752 HPP92_022238 HPP92_027756 HPP92_011982 HPP92_002752 HPP92_011316 HPP92_006784 HPP92_013827 HPP92_010041 HPP92_017478 HPP92_001889 HPP92_001183 HPP92_004000 HPP92_021543 HPP92_022855 HPP92_013872
HPP92_024573 HPP92_013873

Subgroup 4 (28):
HPP92_001751, HPP92_001883, HPP92_002766, HPP92_003944, HPP92_006100, HPP92_007138, HPP92_007584, HPP92_008591, HPP92_009585, HPP92_013531, HPP92_013937, HPP92_014271, HPP92_014325, HPP92_014330, HPP92_015646, HPP92_015980, HPP92_016620, HPP92_016641, HPP92_017596, HPP92_018634, HPP92_018825, HPP92_019541, HPP92_019729, HPP92_020380, HPP92_021221,
HPP92_022553, HPP92_023153, HPP92_024877

Subgroup 5 (6):
HPP92_001026, HPP92_003597, HPP92_009339, HPP92_009375, HPP92_014463, HPP92_025415

PEP carboxylase (2):
HPP92_005138 HPP92_008606

Subgroup 7 (1):
HPP92_017887

Subgroup 8 (3):
HPP92_005398, HPP92_012805, HPP92_020313

MapMan bin: Protein modification > phosphorylation > CAMK protein kinase superfamily
Identifier: 18.4.5
Parent bin: Protein modification > phosphorylation
Child terms with annotated genes: Protein modification > phosphorylation > CAMK protein kinase superfamily > SNF1-related SnRK1 kinase complex (14); Protein modification > phosphorylation > CAMK protein kinase superfamily > SNF1-related protein kinase (SnRK2) (9); Protein modification > phosphorylation > CAMK protein kinase superfamily > SNF1-related protein kinase (SnRK3) (27); Protein modification > phosphorylation > CAMK protein kinase superfamily > protein kinase (CDPK) (28); Protein modification > phosphorylation > CAMK protein kinase superfamily > protein kinase (CRK) (6); Protein modification > phosphorylation > CAMK protein kinase superfamily > PEP carboxylase kinase (PPCK) (2); Protein modification > phosphorylation > CAMK protein kinase superfamily > protein kinase (CCaMK) (1); Protein modification > phosphorylation > CAMK protein kinase superfamily > protein kinase (GRIK) (3)
